A KEGG organism pathway
Organism: Vitreoscilla filiformis (Prokaryotes > Bacteria > Betaproteobacteria > Vitreoscilla)
The steps and any description are KEGG's general ones. This genome's genes are matched to them by orthology.

Reactions
- L-Asparagine => L-Aspartate. L-Asparagine + H2O <=> L-Aspartate + Ammonia (R00485, EC 3.5.1.1). Catalysed by L-asparaginase: VITFI_CDS1832.
- 3-Cyano-L-alanine => gamma-Glutamyl-beta-cyanoalanine. 3-Cyano-L-alanine + L-Glutamate <=> gamma-Glutamyl-beta-cyanoalanine + H2O (R03970, EC 2.3.2.2). Catalysed by gamma-glutamyltranspeptidase / glutathione hydrolase: VITFI_CDS2394.
- 3-Aminopropiononitrile => gamma-Glutamyl-beta-aminopropiononitrile. 3-Aminopropiononitrile + L-Glutamate <=> gamma-Glutamyl-beta-aminopropiononitrile + H2O (R03971, EC 2.3.2.2). Catalysed by gamma-glutamyltranspeptidase / glutathione hydrolase: VITFI_CDS2394.
- Glycine <=> L-Serine. 5,10-Methylenetetrahydrofolate + Glycine + H2O <=> Tetrahydrofolate + L-Serine (R00945, EC 2.1.2.1). Catalysed by glycine hydroxymethyltransferase: VITFI_CDS1692.

This pathway is Cyanoamino acid metabolism - Vitreoscilla filiformis.
KEGG pathway vff00460
Class: Metabolism > Metabolism of other amino acids
